Glyoxylate cycle in Rhodosalinus halophilus

Class: Carbohydrate metabolism. Proteins placed by automatic annotation (unreviewed entries).

Sub-pathway: (S)-malate from isocitrate
Step 2 of 2: malate synthase (EC 2.3.3.9). Genes: glcB (DRV85_15060, A0A365U5J1)
  glyoxylate + acetyl-CoA + H2O = (S)-malate + CoA + H(+) [RHEA:18181]
